One subsystem of Gut microbiome atlas model msp_1055, a genome-scale metabolic model of unclassified Roseburia (metagenomic species pangenome msp_1055): 4 reactions.
The model file names no subsystems; reactions are grouped by the subsystem or pathway that their identifiers have in BiGG, VMH, KEGG or MetaCyc, so a group may be only a fragment of its pathway.

- H2O + O2 + 1-Methylxanthine → H2O2 + 1-Methyluric acid in the cytosol. 1-methylxanthine:oxygen oxidoreductase (EC 1.17.3.2), no gene assigned.
- H2O + O2 + Paraxanthine → H2O2 + 1,7-Dimethyluric acid in the cytosol. 1,7-dimethylxanthine:oxygen oxidoreductase (EC 1.17.3.2), no gene assigned.
- H2O + O2 + Theobromine → H2O2 + 3,7-Dimethyluric acid in the cytosol. 3,7-dimethylxanthine:oxygen oxidoreductase (EC 1.17.3.2), no gene assigned.
- H2O + O2 + 7-Methylxanthine → H2O2 + 7-Methyluric acid in the cytosol. 7-methylxanthine:oxygen oxidoreductase (EC 1.17.3.2), no gene assigned.

Subsystem: Caffeine metabolism